Pathway: Folate biosynthesis - Gluconobacter thailandicus
KEGG pathway gti00790
Organism: Gluconobacter thailandicus (Prokaryotes > Bacteria > Alphaproteobacteria > Gluconobacter)
Derived from the reference map by orthology, which does not show that the pathway is active here.
Class: Metabolism > Metabolism of cofactors and vitamins

[PreQ1 biosynthesis, GTP => 7-Aminomethyl-7-deazaguanine (module M00988, complete in this genome)]
Step 1: GTP => Formamidopyrimidine nucleoside triphosphate. GTP + H2O <=> Formamidopyrimidine nucleoside triphosphate (R00428, EC 3.5.4.16). Catalysed by GTP cyclohydrolase IA: folE (FXF46_08075).
Step 2: Formamidopyrimidine nucleoside triphosphate => 2,5-Diaminopyrimidine nucleoside triphosphate. Formamidopyrimidine nucleoside triphosphate + H2O <=> 2,5-Diaminopyrimidine nucleoside triphosphate + Formate (R05046, EC 3.5.4.16). Catalysed by GTP cyclohydrolase IA: folE.
Step 3: 2,5-Diaminopyrimidine nucleoside triphosphate <=> 2,5-Diamino-6-(5'-triphosphoryl-3',4'-trihydroxy-2'-oxopentyl)-amino-4-oxopyrimidine (R05048, EC 3.5.4.16). Catalysed by GTP cyclohydrolase IA: folE.
Step 4: 2,5-Diamino-6-(5'-triphosphoryl-3',4'-trihydroxy-2'-oxopentyl)-amino-4-oxopyrimidine => 7,8-Dihydroneopterin 3'-triphosphate. 7,8-Dihydroneopterin 3'-triphosphate + H2O <=> 2,5-Diamino-6-(5'-triphosphoryl-3',4'-trihydroxy-2'-oxopentyl)-amino-4-oxopyrimidine (R04639, EC 3.5.4.16). Catalysed by GTP cyclohydrolase IA: folE.
Step 5: 7,8-Dihydroneopterin 3'-triphosphate => 6-Carboxy-5,6,7,8-tetrahydropterin. 7,8-Dihydroneopterin 3'-triphosphate + H2O <=> 6-Carboxy-5,6,7,8-tetrahydropterin + Acetaldehyde + Triphosphate (R09959, EC 4.1.2.50). Catalysed by 6-pyruvoyltetrahydropterin/6-carboxytetrahydropterin synthase: FXF46_08080.
Step 6: 6-Carboxy-5,6,7,8-tetrahydropterin => 7-Carboxy-7-carbaguanine. 6-Carboxy-5,6,7,8-tetrahydropterin <=> 7-Carboxy-7-carbaguanine + Ammonia (R10002, EC 4.3.99.3). Catalysed by 7-carboxy-7-deazaguanine synthase: queE (FXF46_08090).
Step 7: 7-Carboxy-7-carbaguanine => 7-Cyano-7-carbaguanine. 2 ATP + Ammonia + 7-Carboxy-7-carbaguanine <=> 2 AMP + 2 Diphosphate + 7-Cyano-7-carbaguanine (R09978, EC 6.3.4.20). Catalysed by 7-cyano-7-deazaguanine synthase: queC (FXF46_08085).
Step 8: 7-Cyano-7-carbaguanine => 7-Aminomethyl-7-carbaguanine. 7-Aminomethyl-7-carbaguanine + 2 NADP+ <=> 7-Cyano-7-carbaguanine + 2 NADPH + 2 H+ (R07605, EC 1.7.1.13). Catalysed by 7-cyano-7-deazaguanine reductase: queF (FXF46_07310).

[Molybdenum cofactor biosynthesis, GTP => molybdenum cofactor (module M00880, partly present)]
Step 1: GTP => (8S)-3',8-Cyclo-7,8-dihydroguanosine 5'-triphosphate. GTP + S-Adenosyl-L-methionine + Reduced acceptor <=> (8S)-3',8-Cyclo-7,8-dihydroguanosine 5'-triphosphate + 5'-Deoxyadenosine + L-Methionine + Acceptor (R09394, EC 4.1.99.22). Catalysed by GTP 3',8-cyclase: moaA (FXF46_01885).
Step 2: (8S)-3',8-Cyclo-7,8-dihydroguanosine 5'-triphosphate => Precursor Z. (8S)-3',8-Cyclo-7,8-dihydroguanosine 5'-triphosphate + H2O <=> Precursor Z + Diphosphate (R11372, EC 4.6.1.17). Catalysed by cyclic pyranopterin monophosphate synthase: moaC (FXF46_01880).
Step 3: Precursor Z => Molybdopterin. Precursor Z + 2 Thiocarboxy-[sulfur-carrier protein] <=> Molybdopterin + 2 Sulfur-carrier protein (R09395, EC 2.8.1.12). Catalysed by molybdopterin synthase catalytic subunit: FXF46_01870.
Step 4: Molybdopterin => Adenylated molybdopterin. Reaction R09726. No gene is listed for this step.
Step 5: Adenylated molybdopterin => Molybdoenzyme molybdenum cofactor. Adenylated molybdopterin + Molybdate <=> Molybdoenzyme molybdenum cofactor + AMP + H2O (R09735, EC 2.10.1.1). Catalysed by molybdopterin molybdotransferase: FXF46_01890.

[Further reactions]
- 7,8-Dihydroneopterin => 6-(Hydroxymethyl)-7,8-dihydropterin. 7,8-Dihydroneopterin <=> Glycolaldehyde + 6-(Hydroxymethyl)-7,8-dihydropterin (R03504, EC 4.1.2.25). Catalysed by dihydroneopterin aldolase / 2-amino-4-hydroxy-6-hydroxymethyldihydropteridine diphosphokinase: folK (FXF46_08070).
- 6-(Hydroxymethyl)-7,8-dihydropterin => 6-Hydroxymethyl-7,8-dihydropterin diphosphate. ATP + 6-(Hydroxymethyl)-7,8-dihydropterin <=> AMP + 6-Hydroxymethyl-7,8-dihydropterin diphosphate (R03503, EC 2.7.6.3). Catalysed by dihydroneopterin aldolase / 2-amino-4-hydroxy-6-hydroxymethyldihydropteridine diphosphokinase: folK.
- 6-(Hydroxymethyl)-7,8-dihydropterin => Dihydropteroate. 6-(Hydroxymethyl)-7,8-dihydropterin + 4-Aminobenzoate <=> Dihydropteroate + H2O (R03066, EC 2.5.1.15). Catalysed by dihydropteroate synthase: folP (FXF46_08065).
- 6-Hydroxymethyl-7,8-dihydropterin diphosphate => Dihydropteroate. 6-Hydroxymethyl-7,8-dihydropterin diphosphate + 4-Aminobenzoate <=> Diphosphate + Dihydropteroate (R03067, EC 2.5.1.15). Catalysed by dihydropteroate synthase: folP.
- Dihydropteroate => Dihydrofolate. ATP + Dihydropteroate + L-Glutamate <=> ADP + Orthophosphate + Dihydrofolate (R02237, EC 6.3.2.12, 6.3.2.17). Catalysed by dihydrofolate synthase / folylpolyglutamate synthase: FXF46_06355.
- GTP => 2,5-Diamino-6-(5-phospho-D-ribosylamino)pyrimidin-4(3H)-one. GTP + 4 H2O <=> Formate + 2,5-Diamino-6-(5-phospho-D-ribosylamino)pyrimidin-4(3H)-one + 2 Orthophosphate (R00425, EC 3.5.4.25). Catalysed by 3,4-dihydroxy 2-butanone 4-phosphate synthase / GTP cyclohydrolase II: ribB (FXF46_05305).
- 7,8-Dihydroneopterin 3'-triphosphate => 6-Pyruvoyltetrahydropterin. 7,8-Dihydroneopterin 3'-triphosphate <=> 6-Pyruvoyltetrahydropterin + Triphosphate (R04286, EC 4.2.3.12). Catalysed by 6-pyruvoyltetrahydropterin/6-carboxytetrahydropterin synthase: FXF46_08080.
- Tetrahydrofolate <=> THF-L-glutamate. ATP + Tetrahydrofolate + L-Glutamate <=> ADP + Orthophosphate + THF-L-glutamate (R00942, EC 6.3.2.17). Catalysed by dihydrofolate synthase / folylpolyglutamate synthase: FXF46_06355.
- Molybdoenzyme molybdenum cofactor => Cytidylyl molybdenum cofactor. Molybdoenzyme molybdenum cofactor + CTP <=> Cytidylyl molybdenum cofactor + Diphosphate (R11582, EC 2.7.7.76). Catalysed by molybdenum cofactor cytidylyltransferase: FXF46_01900.
- THF-polyglutamate <=> THF-polyglutamate. ATP + THF-polyglutamate(n) + L-Glutamate <=> ADP + Orthophosphate + THF-polyglutamate(n+1) (R04241, EC 6.3.2.17). Catalysed by dihydrofolate synthase / folylpolyglutamate synthase: FXF46_06355.

[Modules complete in this genome]
- PreQ1 biosynthesis, GTP => 7-Aminomethyl-7-deazaguanine (M00988)
